AGORA2 Alistipes onderdonkii ERR2230089: Cell wall biosynthesis
Organism: Alistipes onderdonkii ERR2230089
40 reactions and 18 genes.

reaction | equation | compartment | EC | gene rule | PMID
CDP-glycerol polyglycerophosphate glycerophosphotransferase | N-Acetyl-beta-D-mannosaminyl-1,4-N-acetyl-D- glucosaminyldiphosphoundecaprenol + 45 CDPglycerol <-> 45 CMP + 45 H+ + Prenol-45n teichoic acid | cytosol | - | unknown gene and ERR2230089.contigs.RAST.CDS.252 | -
Polyglycerol-phosphate alpha-glucosyltransferase | Prenol-45n teichoic acid + 45 UDPglucose <-> 45 H+ + Prenol-45n teichoic acid-glucose substituted + 45 UDP | cytosol | - | ERR2230089.contigs.RAST.CDS.2643 | -
glucosamine-1-phosphate N-acetyltransferase | Acetyl-CoA + D-Glucosamine 1-phosphate -> N-Acetyl-D-glucosamine 1-phosphate + CoA + H+ | cytosol | 2.3.1.157 | - | -
Hexadecanoyl(palmitoyl)-glycerol-3-phosphate O-acyltransferase | Glycerol 3-phosphate + fa6coa,Iso-C16:0 CoA Isohexadecanoyl-CoA <-> 1-hexadecanoyl-sn-glycerol 3-phosphate + CoA | cytosol | - | ERR2230089.contigs.RAST.CDS.1144 and ERR2230089.contigs.RAST.CDS.1417 | -
phosphoglucosamine mutase | D-Glucosamine 1-phosphate <-> D-Glucosamine 6-phosphate | cytosol | 5.4.2.10 | ERR2230089.contigs.RAST.CDS.2018 | -
Stearoyl-glycerol-3-phosphate O-acyltransferase | Glycerol 3-phosphate + Stearoyl-CoA (n-C18:0CoA) -> 1-octadecanoyl-sn-glycerol 3-phosphate + CoA | cytosol | - | ERR2230089.contigs.RAST.CDS.1417 and ERR2230089.contigs.RAST.CDS.1144 | -
Tetradecanoyl-CoA(myristoyl)-glycerol-3-phosphate O-acyltransferase | Glycerol 3-phosphate + Tetradecanoyl-CoA (n-C14:0CoA) <-> 1-tetradecanoyl-sn-glycerol 3-phosphate + CoA | cytosol | - | ERR2230089.contigs.RAST.CDS.1144 and ERR2230089.contigs.RAST.CDS.1417 | -
DTDP-4-Dehydrorhamnose 3, 5-Epimerase | dTDP-4-dehydro-6-deoxy-alpha-D-glucose(2-) -> dTDP-4-dehydro-6-deoxy-L-mannose(2-) | cytosol | 5.1.3.13 | ERR2230089.contigs.RAST.CDS.1487 | -
Myristoyl-lipoteichoic acid synthesis n=24 linked glucose substituted | Myristoyllipoteichoic acid (n=24), linked, unsubstituted + 24 UDPglucose <-> 24 H+ + Myristoyllipoteichoic acid (n=24), linked, glucose substituted + 24 UDP | cytosol | - | ERR2230089.contigs.RAST.CDS.2643 | -
Palmitoyl-lipoteichoic acid synthesis n=24 linked glucose substituted | Palmitoyllipoteichoic acid (n=24), linked, unsubstituted + 24 UDPglucose <-> 24 H+ + Palmitoyllipoteichoic acid (n=24), linked, glucose substituted + 24 UDP | cytosol | - | ERR2230089.contigs.RAST.CDS.2643 | -
Stearoyl-lipoteichoic acsd synthesis n=24 linked glucose substituted | Stearoyllipoteichoic acid (n=24), linked, unsubstituted + 24 UDPglucose <-> 24 H+ + Stearoyllipoteichoic acid (n=24), linked, glucose substituted + 24 UDP | cytosol | - | ERR2230089.contigs.RAST.CDS.2643 | -
Anteisopentadecanoyl-lipoteichoic acid synthesis n=24 linked glucose substituted | Anteisopentadecanoyllipoteichoic acid (n=24), linked, unsubstituted + 24 UDPglucose <-> Anteisopentadecanoyllipoteichoic acid (n=24), linked, glucose substituted + 24 H+ + 24 UDP | cytosol | - | ERR2230089.contigs.RAST.CDS.2643 | -
Anteisoheptadecanoyl-lipoteichoic acid synthesis n=24 linked glucose substituted | Anteisoheptadecanoyllipoteichoic acid (n=24), linked, unsubstituted + 24 UDPglucose <-> Anteisoheptadecanoyllipoteichoic acid (n=24), linked, glucose substituted + 24 H+ + 24 UDP | cytosol | - | ERR2230089.contigs.RAST.CDS.2643 | -
Isotetradecanoyl-lipoteichoic acid synthesis n=24 linked glucose substituted | Isotetradecanoyllipoteichoic acid (n=24), linked, unsubstituted + 24 UDPglucose <-> 24 H+ + Isotetradecanoyllipoteichoic acid (n=24), linked, glucose substituted + 24 UDP | cytosol | - | ERR2230089.contigs.RAST.CDS.2643 | -
Isopentadecanoyl-lipoteichoic acid synthesis n=24 linked glucose substituted | Isopentadecanoyllipoteichoic acid (n=24), linked, unsubstituted + 24 UDPglucose <-> 24 H+ + Isopentadecanoyllipoteichoic acid (n=24), linked, glucose substituted + 24 UDP | cytosol | - | ERR2230089.contigs.RAST.CDS.2643 | -
Isohexadecanoyl-lipoteichoic acid synthesis n=24 linked glucose substituted | Isohexadecanoyllipoteichoic acid (n=24), linked, unsubstituted + 24 UDPglucose <-> 24 H+ + Isohexadecanoyllipoteichoic acid (n=24), linked, glucose substituted + 24 UDP | cytosol | - | ERR2230089.contigs.RAST.CDS.2643 | -
Isoheptadecanoyl-lipoteichoic acid synthesis n=24 linked glucose substituted | Isoheptadecanoyllipoteichoic acid (n=24), linked, unsubstituted + 24 UDPglucose <-> 24 H+ + Isoheptadecanoyllipoteichoic acid (n=24), linked, glucose substituted + 24 UDP | cytosol | - | ERR2230089.contigs.RAST.CDS.2643 | -
myristoyl-lipoteichoic acid synthesis (n=24), linked, N-acetylglucosamine substituted | Myristoyllipoteichoic acid (n=24), linked, unsubstituted + 24 UDP-N-acetyl-alpha-D-glucosamine(2-) <-> 24 H+ + Myristoyllipoteichoic acid (n=24), linked, N-acetyl-D-glucosamine + 24 UDP | cytosol | 2.7.8.- | ERR2230089.contigs.RAST.CDS.922 | -
palmitoyl-lipoteichoic acid synthesis (n=24), linked, N-acetylglucosamine substituted | Palmitoyllipoteichoic acid (n=24), linked, unsubstituted + 24 UDP-N-acetyl-alpha-D-glucosamine(2-) <-> 24 H+ + Palmitoyllipoteichoic acid (n=24), linked, N-acetyl-D-glucosamine + 24 UDP | cytosol | 2.7.8.- | ERR2230089.contigs.RAST.CDS.922 | -
stearoyl-lipoteichoic acid synthesis (n=24), linked, N-acetylglucosamine substituted | Stearoyllipoteichoic acid (n=24), linked, unsubstituted + 24 UDP-N-acetyl-alpha-D-glucosamine(2-) <-> 24 H+ + Stearoyllipoteichoic acid (n=24), linked, N-acetyl-D-glucosamine + 24 UDP | cytosol | 2.7.8.- | ERR2230089.contigs.RAST.CDS.922 | -
anteisopentadecanoyl-lipoteichoic acid synthesis (n=24), linked, N-acetylglucosamine substituted | Anteisopentadecanoyllipoteichoic acid (n=24), linked, unsubstituted + 24 UDP-N-acetyl-alpha-D-glucosamine(2-) <-> Anteisopentadecanoyllipoteichoic acid (n=24), linked, N-acetyl-D-glucosamine + 24 H+ + 24 UDP | cytosol | 2.7.8.- | ERR2230089.contigs.RAST.CDS.922 | -
anteisoheptadecanoyl-lipoteichoic acid synthesis (n=24), linked, N-acetylglucosamine substituted | Anteisoheptadecanoyllipoteichoic acid (n=24), linked, unsubstituted + 24 UDP-N-acetyl-alpha-D-glucosamine(2-) <-> Anteisoheptadecanoyllipoteichoic acid (n=24), linked, N-acetyl-D-glucosamine + 24 H+ + 24 UDP | cytosol | 2.7.8.- | ERR2230089.contigs.RAST.CDS.922 | -
isotetradecanoyl-lipoteichoic acid synthesis (n=24), linked, N-acetylglucosamine substituted | Isotetradecanoyllipoteichoic acid (n=24), linked, unsubstituted + 24 UDP-N-acetyl-alpha-D-glucosamine(2-) <-> 24 H+ + Isotetradecanoyllipoteichoic acid (n=24), linked, N-acetyl-D-glucosamine + 24 UDP | cytosol | 2.7.8.- | ERR2230089.contigs.RAST.CDS.922 | -
isopentadecanoyl-lipoteichoic acid synthesis (n=24), linked, N-acetylglucosamine substituted | Isopentadecanoyllipoteichoic acid (n=24), linked, unsubstituted + 24 UDP-N-acetyl-alpha-D-glucosamine(2-) <-> 24 H+ + Isopentadecanoyllipoteichoic acid (n=24), linked, N-acetyl-D-glucosamine + 24 UDP | cytosol | 2.7.8.- | ERR2230089.contigs.RAST.CDS.922 | -
isohexadecanoyl-lipoteichoic acid synthesis (n=24), linked, N-acetylglucosamine substituted | Isohexadecanoyllipoteichoic acid (n=24), linked, unsubstituted + 24 UDP-N-acetyl-alpha-D-glucosamine(2-) <-> 24 H+ + Isohexadecanoyllipoteichoic acid (n=24), linked, N-acetyl-D-glucosamine + 24 UDP | cytosol | 2.7.8.- | ERR2230089.contigs.RAST.CDS.922 | -
isoheptadecanoyl-lipoteichoic acid synthesis (n=24), linked, N-acetylglucosamine substituted | Isoheptadecanoyllipoteichoic acid (n=24), linked, unsubstituted + 24 UDP-N-acetyl-alpha-D-glucosamine(2-) <-> 24 H+ + Isoheptadecanoyllipoteichoic acid (n=24), linked, N-acetyl-D-glucosamine + 24 UDP | cytosol | 2.7.8.- | ERR2230089.contigs.RAST.CDS.922 | -
teichuronic acid n=45 unlinked GalNAc-GlcA repeated | 45 UDP-N-acetyl-D-galactosamine(2-) + 45 UDP-D-glucuronate <-> 45 H+ + teichuronic acid (GlcA + GalNac, 45 repeating unit) + 45 UDP + 45 UMP | cytosol | - | unknown genes and ERR2230089.contigs.RAST.CDS.107 and unknown gene | -
UDP-N-acetylenolpyruvoylglucosamine reductase | H+ + NADPH + UDP-N-acetyl-3-O-(1-carboxyvinyl)-D-glucosamine -> NADP+ + UDP-N-acetylmuramate | cytosol | 1.1.1.158 | ERR2230089.contigs.RAST.CDS.1329 | -
UDP-N-acetylmuramoyl-L-alanine synthetase | L-alanine + ATP + UDP-N-acetylmuramate -> ADP + H+ + phosphate + UDP-N-acetylmuramoyl-L-alanine | cytosol | 6.3.2.8 | ERR2230089.contigs.RAST.CDS.1733 | -
UDP-N-acetylmuramoyl-L-alanyl-D-glutamate synthetase | ATP + D-Glutamate + UDP-N-acetylmuramoyl-L-alanine -> ADP + H+ + phosphate + UDP-N-acetylmuramoyl-L-alanyl-D-glutamate | cytosol | 6.3.2.9 | ERR2230089.contigs.RAST.CDS.862 | -
UDP-N-acetylmuramoyl-L-alanyl-D-glutamyl-meso-2,6-diaminopimelate synthetase | meso-2,6-Diaminoheptanedioate + ATP + UDP-N-acetylmuramoyl-L-alanyl-D-glutamate -> ADP + H+ + phosphate + UDP-N-acetylmuramoyl-L-alanyl-D-gamma-glutamyl-meso-2,6-diaminopimelate | cytosol | 6.3.2.13 | ERR2230089.contigs.RAST.CDS.864 | -
UDP-N-acetylmuramoyl-L-alanyl-D-glutamyl-meso-2,6-diaminopimeloyl-D-alanyl-D-alanine synthetase | D-Alanyl-D-alanine + ATP + UDP-N-acetylmuramoyl-L-alanyl-D-gamma-glutamyl-meso-2,6-diaminopimelate -> ADP + H+ + phosphate + UDP-N-acetylmuramoyl-L-alanyl-D-glutamyl-meso-2,6-diaminopimeloyl-D-alanyl-D-alanine | cytosol | 6.3.2.15 | - | -
phospho-N-acetylmuramoyl-pentapeptide-transferase (meso-2,6-diaminopimelate) | Undecaprenyl phosphate + UDP-N-acetylmuramoyl-L-alanyl-D-glutamyl-meso-2,6-diaminopimeloyl-D-alanyl-D-alanine -> Undecaprenyl-diphospho-N-acetylmuramoyl-L-alanyl-D-glutamyl-meso-2,6-diaminopimeloyl-D-alanyl-D-alanine + UMP | cytosol | 2.7.8.13 | ERR2230089.contigs.RAST.CDS.863 | -
UDP-N-acetylglucosamine-N-acetylmuramyl-(pentapeptide)pyrophosphoryl-undecaprenol N-acetylglucosamine transferase | UDP-N-acetyl-alpha-D-glucosamine(2-) + Undecaprenyl-diphospho-N-acetylmuramoyl-L-alanyl-D-glutamyl-meso-2,6-diaminopimeloyl-D-alanyl-D-alanine -> H+ + Undecaprenyl-diphospho-N-acetylmuramoyl-(N-acetylglucosamine)-L-ala-D-glu-meso-2,6-diaminopimeloyl-D-ala-D-ala + UDP | cytosol | 2.4.1.227 | ERR2230089.contigs.RAST.CDS.1732 | -
Peptidoglycan subunit synthesis | Peptidoglycan polymer (n-1 subunits) + H+ + Undecaprenyl-diphospho-N-acetylmuramoyl-(N-acetylglucosamine)-L-ala-D-glu-meso-2,6-diaminopimeloyl-D-ala-D-ala -> Peptidoglycan polymer (n subunits) + CO2 + Undecaprenyl diphosphate | cytosol | - | ERR2230089.contigs.RAST.CDS.2396 or ERR2230089.contigs.RAST.CDS.282 | -
undecaprenyl-diphosphatase | H2O + Undecaprenyl diphosphate -> H+ + phosphate + Undecaprenyl phosphate | cytosol | 3.6.1.27 | ERR2230089.contigs.RAST.CDS.1748 | -
UDP-N-acetylglucosamine:undecaprenylphosphate N-acetylglucosamine -1-phosphate transferase | UDP-N-acetyl-alpha-D-glucosamine(2-) + Undecaprenyl phosphate -> UMP + Undecaprenyl diphospho N-acetyl-glucosamine | cytosol | 2.7.8.33 | ERR2230089.contigs.RAST.CDS.922 | -
phospho-N-acetylmuramoyl-pentapeptide-transferase (gamma-glutamate) | UDP-N-acetylmuramoyl-L-alanyl-gamma-D-glutamyl-L-lysyl-D-alanyl-D-alanine + Undecaprenyl phosphate -> Undecaprenyl-diphospho-N-acetylmuramoyl-L-alanyl-gamma-D-glutamyl-L-lysyl-D-alanyl-D-alanine + UMP | cytosol | 2.7.8.13 | ERR2230089.contigs.RAST.CDS.863 | -
UDP-N-acetylglucosamine-N-acetylmuramyl-(pentapeptide)pyrophosphoryl-undecaprenol N-acetylglucosamine transferase | Undecaprenyl-diphospho-N-acetylmuramoyl-L-alanyl-gamma-D-glutamyl-L-lysyl-D-alanyl-D-alanine + UDP-N-acetyl-alpha-D-glucosamine(2-) -> H+ + Undecaprenyl-diphospho-N-acetylmuramoyl-(N-acetylglucosamine)-L-alanyl-gamma-D-glutamyl-L-lysyl-D-alanyl-D-alanine + UDP | cytosol | 2.4.1.227 | ERR2230089.contigs.RAST.CDS.1732 | -
Undecaprenyl diphosphate synthase | Farnesyl diphosphate + 8 Isopentenyl diphosphate -> 8 Diphosphate + Undecaprenyl diphosphate | cytosol | 2.5.1.31 | ERR2230089.contigs.RAST.CDS.355 | -

Genes: ERR2230089.contigs.RAST.CDS.922, ERR2230089.contigs.RAST.CDS.252, ERR2230089.contigs.RAST.CDS.1144, ERR2230089.contigs.RAST.CDS.1417, ERR2230089.contigs.RAST.CDS.863, ERR2230089.contigs.RAST.CDS.2396, ERR2230089.contigs.RAST.CDS.282, ERR2230089.contigs.RAST.CDS.2018, ERR2230089.contigs.RAST.CDS.2643, ERR2230089.contigs.RAST.CDS.1487, ERR2230089.contigs.RAST.CDS.107, ERR2230089.contigs.RAST.CDS.864, ERR2230089.contigs.RAST.CDS.1732, ERR2230089.contigs.RAST.CDS.862, ERR2230089.contigs.RAST.CDS.1733, ERR2230089.contigs.RAST.CDS.1329, ERR2230089.contigs.RAST.CDS.1748, ERR2230089.contigs.RAST.CDS.355